Passive transport by Aquaporins

Organism: Gallus gallus
Source: Reactome R-GGA-432047; GO: water transport (GO:0006833)

Inferred computationally, by protein orthology, from the curated human pathway; names of forms and residue numbers follow that pathway's proteins.

Evidence (PubMed): 15924268, 19096770, 19448080, 16764946, 15901243, 19096775, 18173545, 17513417, 17222168, 19096781, 11773613, 17961083, 15340377, 18566824

Parent pathway: Aquaporin-mediated transport

Steps (the source gives no order; links and order are inferred where one step's product is used by another):

(1) Aquaporins passively transport urea out of cells
Equation: Urea [cytosol] → Urea [extracellular region]
Enzyme or catalyst: AQP9,10 [plasma membrane], urea channel activity
Where:
  AQP9,10 = any of AQP10 tetramer, AQP9 tetramer
  AQP10 tetramer = complex of 4 AQP10
  AQP9 tetramer = complex of 4 AQP9
Evidence (PubMed): 12084581, 11027599, 18762715, 10564231, 11573934, 19590626
Followed by: step 2

(2) Aquaporins passively transport urea into cells
Equation: Urea [extracellular region] → Urea [cytosol]
Enzyme or catalyst: AQP9,10 [plasma membrane], urea channel activity
Evidence (PubMed): 12084581, 11027599, 18678926, 18762715, 10564231, 11573934, 19590626
Followed by: step 1

(3) Aquaporins passively transport glycerol into cells
Equation: glycerol [extracellular region] → Glycerol [cytosol]
Enzyme or catalyst: AQP3,7,9,10 [plasma membrane], glycerol channel activity
Where:
  AQP3,7,9,10 = any of AQP10 tetramer, AQP3 tetramer, AQP7 tetramer, AQP9 tetramer
  AQP3 tetramer = complex of 4 AQP3
  AQP7 tetramer = complex of 4 AQP7
Evidence (PubMed): 12084581, 18678926, 10510269, 16325777, 16596446, 18555844, 9405233, 11027599, 18762715, 11952783, 10564231, 11573934, 9369468, 19590626
Followed by: step 4

(4) Aquaporins passively transport glycerol out of cells
Equation: Glycerol [cytosol] → glycerol [extracellular region]
Enzyme or catalyst: AQP3,7,9,10 [plasma membrane], glycerol channel activity
Evidence (PubMed): 12084581, 18678926, 10510269, 16325777, 16596446, 18555844, 9405233, 11027599, 18762715, 11952783, 10564231, 11573934, 9369468, 19590626
Followed by: step 3

(5) Aquaporins passively transport water out of cells
Equation: H2O [cytosol] → H2O [extracellular region]
Enzyme or catalyst: AQP0,1,2,3,4,5,7,8,9,10,11,12A [plasma membrane], water channel activity
Where:
  AQP0,1,2,3,4,5,7,8,9,10,11,12A = any of Lens fiber major intrinsic protein (AQP0) tetramer, AQP1 tetramer, p-S256-AQP2 tetramer, AQP3 tetramer, AQP4 tetramer, AQP5 tetramer, AQP7 tetramer, AQP9 tetramer, AQP10 tetramer, AQP11 tetramer, AQP12A tetramer
  Lens fiber major intrinsic protein (AQP0) tetramer = complex of 4 MIP
  AQP1 tetramer = complex of 4 AQP1
  p-S256-AQP2 tetramer = complex of 4 phospho-AQP2
  phospho-AQP2: with O-phospho-L-serine at 256
  AQP4 tetramer = complex of 4 AQP4
  AQP5 tetramer = complex of 4 AQP5
  AQP11 tetramer = complex of 4 AQP11
  AQP12A tetramer = complex of 4 AQP12A
Evidence (PubMed): 19144687, 19170255, 17374283, 18511455, 11027599, 18762715, 18202181, 18501347, 19383790, 11532455, 8621489, 8855281, 20147624, 11952783, 11573934, 7535000, 9829975, 15703994, 17178220, 7510718, 8140421, 12084581, 17920625, 21251984, 18948439, 12801959, 11034202, 14592814, 11076974, 10564231, 19590626, 14701836, 18678926, 9806845, 7678419, 1510932, 7530250, 10510269, 11001937, 16325777, 11231887, 16596446, 18555844, 9405233, 3049610, 9369468, 18768791, 14514735, 15948717, 19857466, 1373524

(6) Aquaporins passively transport water into cells
Equation: H2O [extracellular region] → H2O [cytosol]
Enzyme or catalyst: AQP0,1,2,3,4,5,7,8,9,10,11,12A [plasma membrane], water channel activity
Evidence (PubMed): 19144687, 19170255, 17374283, 18511455, 11027599, 18762715, 18202181, 18501347, 19383790, 11532455, 8621489, 8855281, 19574955, 20147624, 23359558, 11952783, 11573934, 7535000, 9829975, 15703994, 17178220, 7510718, 8140421, 12084581, 17920625, 21251984, 18948439, 12801959, 11034202, 14592814, 11076974, 10564231, 19590626, 14701836, 16407156, 18678926, 9806845, 7678419, 1510932, 7530250, 10510269, 11001937, 16325777, 11231887, 16596446, 18555844, 9405233, 3049610, 9369468, 18768791, 14514735, 15948717, 19857466, 1373524

Members (11): AQP1, AQP10, AQP11, AQP12A, AQP2, AQP3, AQP4, AQP5, AQP7, AQP9, MIP